Organism: Aquabacterium lacunae. Proteins placed by automatic annotation (unreviewed entries).

Member: cytochrome-c oxidase (EC 7.1.1.9). Genes: ccoN (EYS42_13875, A0A4Q9H0W5), ctaD (EYS42_07365, A0A4Q9H5T5)
  4 Fe(II)-[cytochrome c] + O2 + 8 H(+)(in) = 4 Fe(III)-[cytochrome c] + 2 H2O + 4 H(+)(out) [RHEA:11436]
Other members. Genes: ccoP (EYS42_13890, A0A4Q9H2Y7)

Pathway: oxidative phosphorylation (energy metabolism) in Aquabacterium lacunae.
